MapMan bin: 12 > 2 > 1 > 2 > 3
Species: Solanum tuberosum
Database: MapMan bin assignment (Mercator4 v7, UniTato)
Identifier: 12.2.1.2.3
Parent bin: Cell division > cell cycle organisation > cell cycle control > CYCLIN-dependent protein kinase complex

Genes assigned to this bin (2):
- Soltu.DM.04G021230
- Soltu.DM.06G029010
